Exchange and demand reactions in Afipia clevelandensis ATCC 49720
Subsystem of EMBL GEMs Afipia clevelandensis ATCC 49720, a genome-scale metabolic model of Afipia clevelandensis ATCC 49720. It holds 152 reactions.

Boundary reactions, extracellular space, both ways: (S)-Propane-1,2-diol; D-Glucose; H2O; H+; 2-Phosphoglycolate; L-Leucine; 3-Oxoadipate; L-alanine-D-glutamate-meso-2,6-diaminoheptanedioate; 4-Hydroxybenzoate; L-Alanine; Chloride; Dextrin; Acetaldehyde; Acetate; Phosphate; Adenosine; Ammonium; Adenine; Agmatine; 2-Oxoglutarate; L-Malate; D-Alanyl-D-alanine; L-Cysteine; D-Alanine; Glycine; L-Threonine; L-Arginine; Cys-Gly; Maltose; D Arabinose; Fe3+; L-Lysine; L-Aspartate; Arsenite; Arsenate; Potassium; L-Proline; Methanol; Butanol; Butyrate (n-C4:0); Benzoate; Calcium; Citrate; Magnesium; Mn2+; Co2+; Zinc; Succinate; Formate; Oxalate; CO2; Coniferol; Cu2+; Cu+; Cyanate; O2; Diacetyl; Decanoate (n-C10:0); Dihydroxyacetone; Dimethyl sulfide; Dimethyl sulfoxide; D-Serine; D-Galacturonate; Ethanol; H2; Fe2+; Enterochelin; Fe-enterobactin; D-Fructose; Fumarate; Sn-Glycero-3-phosphocholine; D Galactarate; D-Galactarate; Galactitol; Reduced glutathione; D-Gluconate; D-Glucuronate; Glycerol 3-phosphate; Glycine betaine; Glycerol 2-phosphate; Glycerol; 4-Amino-4-deoxy-L-arabinose modified core oligosaccharide lipid A (G. metallireducens, variant 1); Guanine; Carbonic acid; Hydrogen sulfide; Hexanesulfonate; L-Histidine; 4-Hydroxyphenylacetate; Hypoxanthine; Taurine; Isobutyrate; Indole 3 acetaldehyde; L-Idonate; L-Isoleucine; KDO(2)-lipid IV(A); KDO(2)-lipid (A); L-Lactate; D-Malate; Maltoheptaose; D-Mannose 1-phosphate; D-Mannose; Two linked disacharide pentapeptide murein units (uncrosslinked, middle of chain); Two disacharide linked murein units, pentapeptide crosslinked tetrapeptide (A2pm->D-ala) (middle of chain); Three disacharide linked murein units (pentapeptide crosslinked tetrapeptide (A2pm->D-ala) tetrapeptide corsslinked tetrapeptide (A2pm->D-ala)) (middle of chain); Two disacharide linked murein units, tetrapeptide corsslinked tetrapeptide (A2pm->D-ala) (middle of chain); Three disacharide linked murein units (tetrapeptide crosslinked tetrapeptide (A2pm->D-ala) & tetrapeptide corsslinked tetrapeptide (A2pm->D-ala)) (middle of chain); Two linked disacharide pentapeptide and tetrapeptide murein units (uncrosslinked, middle of chain); Two linked disacharide tetrapeptide murein units (uncrosslinked, middle of chain); Two linked disacharide tetrapeptide and tripeptide murein units (uncrosslinked, middle of chain); Two linked disacharide pentapeptide and tripeptide murein units (uncrosslinked, middle of chain); L-Methionine; Molybdate; NMN; Nitrite; N Ribosylnicotinamide C11H15N2O5; Nitrate; Oxaloacetate; Octanoate (n-C8:0); Orotate; Phenylacetic acid; Propionate (n-C3:0); Phenylpropanoate; Putrescine; Pyruvate; Sulfate; Urate; L-Tyrosine; L-Valine; Raffinose; Ribitol; D-Ribose; Salmochelin-S4-Fe-III; Salmochelin-S4; D-Sorbitol; Shikimate; Sulfite; Sulfur; D-tartrate; Thymine; Toluene; Trehalose; Thiosulfate; Undecaprenyl phosphate; D-Xylose; L-Xylulose.
Boundary reactions, cytosol, leaves the system: 2-Octaprenyl-6-hydroxyphenol; 4-Hydroxy-benzyl alcohol; 5'-deoxyribose; Bis-molybdopterin guanine dinucleotide; Heme O; Lipoate (protein bound); Siroheme.